Pathway: Endocytosis - Mus caroli (Ryukyu mouse)
KEGG pathway mcal04144
Organism: Mus caroli (Ryukyu mouse) (Eukaryotes > Animals > Mammals > Rodents)
Projected from a reference pathway through KEGG orthologs, so not all of it need apply to this organism.
Class: Cellular Processes > Transport and catabolism

Interactions and regulation (reference wiring, genes placed by orthology)
* Key: -> activation, -| inhibition, => induced expression, =| repressed expression, --- binding, -+- dissociation, ..> indirect effect, -/- lost interaction, ... state change.
* Tgfbr1/Tgfbr2 phosphorylates Smad2/Smad3
* the complex of Sh3kbp1 + Sh3gl2 group (Sh3gl2, Sh3gl3, Sh3gl1, Sh3glb1, Sh3glb2) + Cbl/Cblb/Cblc --- Egfr group (Egfr, Pdgfra, Fgfr2, Fgfr3, Fgfr4, Igf1r)
* the complex of Epn1/Epn2/Epn3 + Eps15/Eps15l1 --- Egfr group
* the complex of Clta/Cltb/Cltc + Ap2a1 group (Ap2a1, Ap2a2, Ap2b1, Ap2m1, Ap2s1) --- Ehd2
* Cbl group (Cbl, Cblb, Cblc, Nedd4, Nedd4l, Mdm2, Traf6, Rnf41, Itch, Smurf1, Smurf2, Wwp1) ubiquitinates Egfr group
* the complex of Ldlrap1 + Dab2 --- Ldlr
* The complex of Grk1 group (Grk1, Grk2, Grk3, Grk5, Grk4, Grk6) + Arrb1/Arrb2 phosphorylates Cxcr2 group (Cxcr2, Cxcr4, 110302023 [CCR5], 110304464 [CXCR1])
* Rhoa/110292411 [RHOA] --- Il2ra/Il2rb/Il2rg
* Src phosphorylates Cav1/Cav2/Cav3
* Ehd3 --- Rbsn
* Rbsn --- Rab4a; Ehd1
* Rab4a --- Rufy2/Rufy1
* Ehd1 --- Rab11fip2/Rab11fip5/Rab11fip1
* Rab11fip2/Rab11fip5/Rab11fip1 --- Rab11a/Rab11b
* Vps45 --- Rbsn
* Chmp5 --- Vps4b/Vps4a
* Vps4b/Vps4a --- Vta1
* Chmp7 --- Chmp4b/Chmp4c
* Chmp4b/Chmp4c --- Pdcd6ip
* Chmp1b/Chmp1a/110286749 [CHMP1] --- the complex of Vps4b/Vps4a + Vta1; Chmp2a/Chmp2b
* Hgs --- Stam2/Stam
* Mvb12b/Mvb12a --- Pdcd6ip

Genes
* Pip5k1b (110285491): phosphatidylinositol 4-phosphate 5-kinase type-1 beta [K00889; EC 2.7.1.68]
* Pip5k1a (110291192): phosphatidylinositol 4-phosphate 5-kinase type-1 alpha isoform X1 [K00889; EC 2.7.1.68]
* Pip5k1c (110302948): phosphatidylinositol 4-phosphate 5-kinase type-1 gamma isoform X2 [K00889; EC 2.7.1.68]
* Grk1 (110300107): rhodopsin kinase [K00909; EC 2.7.11.14]
* Grk2 (110285277): beta-adrenergic receptor kinase 1 [K00910; EC 2.7.11.15]
* Grk3 (110295078): beta-adrenergic receptor kinase 2 isoform X1 [K00910; EC 2.7.11.15]
* Pld1 (110290757): phospholipase D1 isoform X1 [K01115; EC 3.1.4.4]
* Pld2 (110304819): phospholipase D2 isoform X1 [K01115; EC 3.1.4.4]
* Dnm3 (110296333): dynamin-3 isoform X1 [K01528; EC 3.6.5.5]
* Dnm1 (110309669): dynamin-1 isoform X3 [K01528; EC 3.6.5.5]
* Hras (110297313): GTPase HRas isoform X2 [K02833]
* Traf6 (110290132): TNF receptor-associated factor 6 [K03175; EC 2.3.2.27]
* 110301384: heat shock cognate 71 kDa protein [K03283]
* 110312581: heat shock 70 kDa protein 1A-like [K03283]
* Hspa1l (110312589): heat shock 70 kDa protein 1-like [K03283]
* 110312667: heat shock 70 kDa protein 1A [K03283]
* 110304464: C-X-C chemokine receptor type 1 [K04175]
* 110302023: C-C chemokine receptor type 5 [K04180]
* Cxcr4 (110299256): C-X-C chemokine receptor type 4 isoform X1 [K04189]
* Pard3 (110300435): partitioning defective 3 homolog isoform X7 [K04237]
* Egfr (110304228): epidermal growth factor receptor isoform X1 [K04361; EC 2.7.10.1]
* Pdgfra (110295292): platelet-derived growth factor receptor alpha [K04363; EC 2.7.10.1]
* Tgfbr2 (110301725): TGF-beta receptor type-2 isoform X1 [K04388; EC 2.7.11.30]
* Cdc42 (110292517): cell division control protein 42 homolog isoform X1 [K04393]
* Arrb1 (110298318): beta-arrestin-1 isoform X3 [K04439]
* Arrb2 (110304234): beta-arrestin-2 isoform X2 [K04439]
* Smad2 (110284497): mothers against decapentaplegic homolog 2 isoform X1 [K04500]
* 110292411: transforming protein RhoA [K04513]
* Rhoa (110302438): transforming protein RhoA [K04513]
* Clta (110292295): clathrin light chain A isoform X2 [K04644]
* Cltb (110308276): clathrin light chain B isoform X2 [K04645]
* Cltc (110305693): clathrin heavy chain 1 isoform X1 [K04646]
* Tgfbr1 (110292408): TGF-beta receptor type-1 isoform X1 [K04674; EC 2.7.11.30]
* Smurf1 (110294160): E3 ubiquitin-protein ligase SMURF1 isoform X1 [K04678; EC 2.3.2.26]
* Smurf2 (110304371): E3 ubiquitin-protein ligase SMURF2 isoform X1 [K04678; EC 2.3.2.26]
* Zfyve9 (110292904): zinc finger FYVE domain-containing protein 9 isoform X1 [K04679]
* Zfyve16 (110308430): zinc finger FYVE domain-containing protein 16 isoform X1 [K04679]
* Stam2 (110289701): signal transducing adapter molecule 2 isoform X2 [K04705]
* Stam (110311701): signal transducing adapter molecule 1 [K04705]
* Cbl (110301174): E3 ubiquitin-protein ligase CBL isoform X1 [K04707; EC 2.3.2.27]
* Cxcr2 (110305112): C-X-C chemokine receptor type 2 [K05050]
* Il2ra (110289347): interleukin-2 receptor subunit alpha [K05068]
* Il2rb (110310694): interleukin-2 receptor subunit beta [K05069]
* Il2rg (110286942): cytokine receptor common subunit gamma isoform X1 [K05070]
* Igf1r (110297825): insulin-like growth factor 1 receptor isoform X2 [K05087; EC 2.7.10.1]
* Fgfr2 (110299396): fibroblast growth factor receptor 2 isoform X1 [K05093; EC 2.7.10.1]
* Fgfr3 (110293909): fibroblast growth factor receptor 3 isoform X8 [K05094; EC 2.7.10.1]
* Fgfr4 (110307648): fibroblast growth factor receptor 4 isoform X1 [K05095; EC 2.7.10.1]
* Itch (110309477): E3 ubiquitin-protein ligase Itchy homolog [K05632; EC 2.3.2.26]
* Wwp1 (110292851): NEDD4-like E3 ubiquitin-protein ligase WWP1 isoform X1 [K05633; EC 2.3.2.26]
* Src (110310031): proto-oncogene tyrosine-protein kinase Src isoform X1 [K05704; EC 2.7.10.2]
* Git1 (110304344): ARF GTPase-activating protein GIT1 isoform X1 [K05737]
* Arpc5l (110288098): actin-related protein 2/3 complex subunit 5-like protein isoform X1 [K05754]
* Arpc5 (110289494): actin-related protein 2/3 complex subunit 5 [K05754]
* Arpc4 (110295988): actin-related protein 2/3 complex subunit 4 [K05755]
* Arpc3 (110294933): actin-related protein 2/3 complex subunit 3 [K05756]
* Arpc1b (110294128): actin-related protein 2/3 complex subunit 1B [K05757]
* Arpc1a (110294284): actin-related protein 2/3 complex subunit 1A [K05757]
* Arpc2 (110290663): actin-related protein 2/3 complex subunit 2 [K05758]
* Prkci (110290944): protein kinase C iota type [K06069; EC 2.7.11.13]
* Pard6g (110284823): partitioning defective 6 homolog gamma isoform X1 [K06093]
* Pard6b (110287295): partitioning defective 6 homolog beta [K06093]
* Pard6a (110299798): partitioning defective 6 homolog alpha isoform X1 [K06093]
* Cav1 (110296656): caveolin-1 [K06278]
* Tfrc (110311683): transferrin receptor protein 1 [K06503]
* Igf2r (110283910): cation-independent mannose-6-phosphate receptor [K06564]
* Mdm2 (110303712): E3 ubiquitin-protein ligase Mdm2 [K06643; EC 2.3.2.27]
* 110283629: H-2 class I histocompatibility antigen, TLA(B) alpha chain isoform X1 [K06751]
* 110283630: H-2 class I histocompatibility antigen, D-K alpha chain-like isoform X1 [K06751]
* 110283690: class I histocompatibility antigen, Non-RT1.A alpha-1 chain-like isoform X3 [K06751]
* 110283724: H-2 class I histocompatibility antigen, Q7 alpha chain-like [K06751]
* 110283726: HLA class I histocompatibility antigen, A-25 alpha chain-like isoform X1 [K06751]
* 110283727: HLA class I histocompatibility antigen, A-24 alpha chain-like isoform X1 [K06751]
* 110283728: HLA class I histocompatibility antigen, B-15 alpha chain-like isoform X1 [K06751]
* 110283729: HLA class I histocompatibility antigen, A-25 alpha chain-like isoform X1 [K06751]
* 110283730: HLA class I histocompatibility antigen, A-24 alpha chain-like isoform X1 [K06751]
* 110283877: H-2 class I histocompatibility antigen, Q10 alpha chain-like [K06751]
* 110287620: H-2 class I histocompatibility antigen, D-B alpha chain isoform X1 [K06751]
* 110287649: H-2 class I histocompatibility antigen, D-K alpha chain-like [K06751]
* 110287664: HLA class I histocompatibility antigen, A-25 alpha chain-like isoform X1 [K06751]
* 110287975: class I histocompatibility antigen, Gogo-A*0501 alpha chain-like isoform X1 [K06751]
* 110288427: LOW QUALITY PROTEIN: H-2 class I histocompatibility antigen, K-B alpha chain-like [K06751]
* 110288489: H-2 class I histocompatibility antigen, D-K alpha chain-like [K06751]
* 110288539: LOW QUALITY PROTEIN: H-2 class I histocompatibility antigen, Q10 alpha chain-like [K06751]
* 110288607: HLA class I histocompatibility antigen, A-32 alpha chain-like [K06751]
* 110288635: H-2 class I histocompatibility antigen, Q7 alpha chain-like isoform X1 [K06751]
* 110288692: H-2 class I histocompatibility antigen, Q7 alpha chain-like [K06751]
* 110288817: HLA class I histocompatibility antigen, A-25 alpha chain-like isoform X1 [K06751]
* 110289160: H-2 class I histocompatibility antigen, K-K alpha chain-like [K06751]
* 110312198: H-2 class I histocompatibility antigen, L-D alpha chain-like isoform X4 [K06751]
* 110312199: H-2 class I histocompatibility antigen, D-B alpha chain-like isoform X1 [K06751]
* 110312200: H-2 class I histocompatibility antigen, D-37 alpha chain [K06751]
* 110312202: H-2 class I histocompatibility antigen, alpha chain-like isoform X1 [K06751]
* 110312220: H-2 class I histocompatibility antigen, Q10 alpha chain-like [K06751]
* 110312221: LOW QUALITY PROTEIN: H-2 class I histocompatibility antigen, Q10 alpha chain-like [K06751]
* 110312222: H-2 class I histocompatibility antigen, TLA(B) alpha chain-like [K06751]
* 110312399: H-2 class I histocompatibility antigen, Q9 alpha chain-like [K06751]
* 110312424: H-2 class I histocompatibility antigen, D-B alpha chain-like isoform X2 [K06751]
* 110312557: H-2 class I histocompatibility antigen, Q10 alpha chain-like isoform X1 [K06751]
* Rab35 (110294343): ras-related protein Rab-35 isoform X1 [K07876]
* Rab4a (110300523): ras-related protein Rab-4A isoform X1 [K07879]
* Rab5a (110312675): ras-related protein Rab-5A [K07887]
* 110291569: ras-related protein Rab-5B [K07888]
* Rab5b (110303170): ras-related protein Rab-5B [K07888]
* Rab5c (110305560): ras-related protein Rab-5C [K07889]
* Rab31 (110284016): ras-related protein Rab-31 [K07891]
* Rab22a (110290524): ras-related protein Rab-22A [K07891]
* Rab7a (110295700): ras-related protein Rab-7a [K07897; EC 3.6.5.2]
* 110305273: ras-related protein Rab-7a [K07897; EC 3.6.5.2]
* Rab8a (110299787): ras-related protein Rab-8A [K07901]
* Rab10 (110307509): ras-related protein Rab-10 [K07903]
* Rab11a (110301295): ras-related protein Rab-11A [K07904]
* Rab11b (110312523): ras-related protein Rab-11B [K07905]
* Arf1 (110304233): ADP-ribosylation factor 1 isoform X2 [K07937]
* 110304952: ADP-ribosylation factor 2 [K07937]
* Arf3 (110310454): ADP-ribosylation factor 3 [K07938]
* Arf4 (110309390): ADP-ribosylation factor 4 [K07939]
* Arf5 (110295966): ADP-ribosylation factor 5 [K07940]
* Arf6 (110307102): ADP-ribosylation factor 6 [K07941]
* Grk5 (110285684): G protein-coupled receptor kinase 5 [K08291; EC 2.7.11.16]
* Grk4 (110294130): G protein-coupled receptor kinase 4 [K08291; EC 2.7.11.16]
* Grk6 (110307882): G protein-coupled receptor kinase 6 [K08291; EC 2.7.11.16]
* Dnajc6 (110292881): putative tyrosine-protein phosphatase auxilin isoform X1 [K09526]
* Pml (110301964): protein PML isoform X1 [K10054; EC 2.3.2.-]
* 110285824: F-actin-capping protein subunit alpha-1-like [K10364]
* 110287639: F-actin-capping protein subunit alpha-1 [K10364]
* Capza1 (110290721): F-actin-capping protein subunit alpha-1 [K10364]
* Capza2 (110296000): F-actin-capping protein subunit alpha-2 [K10364]
* Capza3 (110296890): F-actin-capping protein subunit alpha-3 [K10364]
* Capzb (110292324): F-actin-capping protein subunit beta isoform X2 [K10365]
* Kif5b (110284486): kinesin-1 heavy chain isoform X1 [K10396; EC 5.6.1.3]
* Kif5a (110302771): kinesin heavy chain [K10396; EC 5.6.1.3]
* Kif5c (110311369): kinesin heavy chain [K10396; EC 5.6.1.3]
* Nedd4 (110300972): E3 ubiquitin-protein ligase NEDD4 isoform X1 [K10591; EC 2.3.2.26]
* Sh3gl2 (110292440): endophilin-A1 isoform X1 [K11247]
* Sh3gl3 (110297872): endophilin-A3 isoform X2 [K11247]
* Sh3gl1 (110312621): endophilin-A2 [K11247]
* Sh3glb1 (110290788): endophilin-B1 isoform X1 [K11248]
* Ap2a1 (110297365): AP-2 complex subunit alpha-1 isoform X2 [K11824]
* Ap2a2 (110299494): AP-2 complex subunit alpha-2 isoform X1 [K11824]
* Ap2b1 (110305972): AP-2 complex subunit beta isoform X1 [K11825]
* Ap2m1 (110311463): AP-2 complex subunit mu [K11826]
* Ap2s1 (110298357): AP-2 complex subunit sigma [K11827]
* Usp8 (110312254): ubiquitin carboxyl-terminal hydrolase 8 [K11839; EC 3.4.19.12]
* Stambp (110296146): STAM-binding protein [K11866; EC 3.4.19.12]
* Rnf41 (110303370): E3 ubiquitin-protein ligase NRDP1 [K11981; EC 2.3.2.27]
* Hgs (110304636): hepatocyte growth factor-regulated tyrosine kinase substrate isoform X1 [K12182]
* Tsg101 (110297860): tumor susceptibility gene 101 protein isoform X1 [K12183]
* Vps28 (110310479): vacuolar protein sorting-associated protein 28 homolog [K12184]
* Vps37c (110285485): vacuolar protein sorting-associated protein 37C [K12185]
* Vps37b (110294325): vacuolar protein sorting-associated protein 37B [K12185]
* Vps37d (110295269): vacuolar protein sorting-associated protein 37D isoform X1 [K12185]
* Vps37a (110299653): vacuolar protein sorting-associated protein 37A [K12185]
* Mvb12b (110286914): multivesicular body subunit 12B [K12186]
* Mvb12a (110299963): multivesicular body subunit 12A [K12186]
* Snf8 (110304909): vacuolar-sorting protein SNF8 [K12188]
* Vps25 (110304804): vacuolar protein-sorting-associated protein 25 isoform X1 [K12189]
* Vps36 (110300149): vacuolar protein-sorting-associated protein 36 [K12190]
* Chmp2a (110297237): charged multivesicular body protein 2a [K12191]
* Chmp2b (110311481): charged multivesicular body protein 2b [K12192]
* 110284996: LOW QUALITY PROTEIN: charged multivesicular body protein 3-like [K12193]
* Chmp3 (110295658): charged multivesicular body protein 3 [K12193]
* Chmp4b (110290113): charged multivesicular body protein 4b [K12194]
* Chmp6 (110305079): charged multivesicular body protein 6 isoform X2 [K12195]
* Vps4b (110299445): vacuolar protein sorting-associated protein 4B [K12196]
* Vps4a (110300585): vacuolar protein sorting-associated protein 4A [K12196]
* Chmp1b (110284819): charged multivesicular body protein 1b [K12197]
* 110286749: charged multivesicular body protein 1b-2 [K12197]
* Chmp1a (110300487): charged multivesicular body protein 1a [K12197]
* Chmp5 (110292673): charged multivesicular body protein 5 [K12198]
* Vta1 (110303536): vacuolar protein sorting-associated protein VTA1 homolog [K12199]
* Pdcd6ip (110302608): programmed cell death 6-interacting protein isoform X2 [K12200]
* Ehd2 (110298165): EH domain-containing protein 2 [K12469]
* Sh3kbp1 (110286205): SH3 domain-containing kinase-binding protein 1 isoform X1 [K12470]
* Epn1 (110297476): epsin-1 isoform X1 [K12471]
* Epn2 (110305203): epsin-2 isoform X1 [K12471]
* Epn3 (110306033): epsin-3 isoform X1 [K12471]
* Eps15 (110292935): epidermal growth factor receptor substrate 15 isoform X1 [K12472]
* Eps15l1 (110300851): epidermal growth factor receptor substrate 15-like 1 [K12472]
* Ldlr (110301054): low-density lipoprotein receptor isoform X1 [K12473]
* Ldlrap1 (110292901): low density lipoprotein receptor adapter protein 1 isoform X1 [K12474]
* Dab2 (110310524): disabled homolog 2 isoform X1 [K12475]
* Ehd3 (110283836): EH domain-containing protein 3 [K12476]
* Ehd4 (110286543): EH domain-containing protein 4 [K12477]
* Eea1 (110303118): early endosome antigen 1 isoform X1 [K12478]
* Vps45 (110290849): vacuolar protein sorting-associated protein 45 [K12479]
* Rabep1 (110305816): rab GTPase-binding effector protein 1 isoform X1 [K12480]
* Rbsn (110296818): rabenosyn-5 [K12481]
* Rufy2 (110302931): RUN and FYVE domain-containing protein 2 isoform X1 [K12482]
* Rufy1 (110304368): RUN and FYVE domain-containing protein 1 isoform X2 [K12482]
* Ehd1 (110286087): EH domain-containing protein 1 [K12483]
* Rab11fip2 (110286047): rab11 family-interacting protein 2 isoform X1 [K12484]
* Rab11fip5 (110295676): rab11 family-interacting protein 5 [K12484]
* Rab11fip1 (110299935): rab11 family-interacting protein 1 isoform X1 [K12484]
* Rab11fip4 (110304931): rab11 family-interacting protein 4 isoform X1 [K12485]
* Rab11fip3 (110312722): rab11 family-interacting protein 3 isoform X1 [K12485]
* Smap2 (110292740): stromal membrane-associated protein 2 [K12486]
* Smap1 (110294657): stromal membrane-associated protein 1 isoform X1 [K12486]
* Git2 (110295490): ARF GTPase-activating protein GIT2 isoform X2 [K12487]
* Asap3 (110293280): arf-GAP with SH3 domain, ANK repeat and PH domain-containing protein 3 isoform X1 [K12488]
* Asap2 (110306691): arf-GAP with SH3 domain, ANK repeat and PH domain-containing protein 2 isoform X2 [K12488]
* Asap1 (110310010): arf-GAP with SH3 domain, ANK repeat and PH domain-containing protein 1 isoform X5 [K12488]
* Acap3 (110293765): arf-GAP with coiled-coil, ANK repeat and PH domain-containing protein 3 [K12489]
* Acap1 (110304849): arf-GAP with coiled-coil, ANK repeat and PH domain-containing protein 1 isoform X1 [K12489]
* Acap2 (110311361): arf-GAP with coiled-coil, ANK repeat and PH domain-containing protein 2 isoform X7 [K12489]
* Arap3 (110284610): arf-GAP with Rho-GAP domain, ANK repeat and PH domain-containing protein 3 isoform X4 [K12490]
* Agap1 (110292849): arf-GAP with GTPase, ANK repeat and PH domain-containing protein 1 isoform X5 [K12491]
* Agap3 (110293877): arf-GAP with GTPase, ANK repeat and PH domain-containing protein 3 isoform X1 [K12491]
* Arfgap1 (110286772): ADP-ribosylation factor GTPase-activating protein 1 isoform X2 [K12492]
* Arfgap2 (110290363): ADP-ribosylation factor GTPase-activating protein 2 isoform X2 [K12493]
* Arfgap3 (110310513): ADP-ribosylation factor GTPase-activating protein 3 isoform X2 [K12493]
* Psd2 (110284596): PH and SEC7 domain-containing protein 2 isoform X2 [K12494]
* Psd (110285290): PH and SEC7 domain-containing protein 1 isoform X1 [K12494]
* Psd4 (110289722): PH and SEC7 domain-containing protein 4 isoform X1 [K12494]
* Psd3 (110299589): PH and SEC7 domain-containing protein 3 isoform X6 [K12494]
* Iqsec2 (110286616): IQ motif and SEC7 domain-containing protein 2 isoform X5 [K12495]
* Iqsec3 (110295775): IQ motif and SEC7 domain-containing protein 3 [K12495]
* Iqsec1 (110295925): IQ motif and SEC7 domain-containing protein 1 isoform X3 [K12495]
* Bin1 (110284593): myc box-dependent-interacting protein 1 isoform X1 [K12562]
* Amph (110288350): amphiphysin [K12562]
* Cav2 (110296653): caveolin-2 [K12958]
* Cav3 (110296907): caveolin-3 [K12959]
* Nedd4l (110285033): E3 ubiquitin-protein ligase NEDD4-like isoform X6 [K13305; EC 2.3.2.26]
* Folr2 (110297345): folate receptor beta [K13649]
* 110298622: folate receptor alpha [K13649]
* Pip5kl1 (110289568): phosphatidylinositol-4-phosphate 5-kinase-like protein 1 [K13712; EC 2.7.1.68]
* Chmp7 (110309152): charged multivesicular body protein 7 [K15053]
* Actr2 (110305500): actin-related protein 2 isoform X2 [K17260]
* Agap2 (110303131): arf-GAP with GTPase, ANK repeat and PH domain-containing protein 2 isoform X2 [K17848]
* Snx2 (110284501): sorting nexin-2 isoform X2 [K17917]
* Snx1 (110301148): sorting nexin-1 isoform X1 [K17917]
* Snx12 (110286896): sorting nexin-12 isoform X2 [K17918]
* Snx3 (110303182): sorting nexin-3 [K17918]
* Snx4 (110311426): sorting nexin-4 [K17919]
* Snx32 (110285388): sorting nexin-32 isoform X2 [K17920]
* Snx5 (110286201): sorting nexin-5 [K17920]
* Snx6 (110306740): sorting nexin-6 [K17920]
* Arap1 (110299262): arf-GAP with Rho-GAP domain, ANK repeat and PH domain-containing protein 1 isoform X1 [K18439]
* Arap2 (110294294): arf-GAP with Rho-GAP domain, ANK repeat and PH domain-containing protein 2 isoform X1 [K18440]
* Cyth3 (110294767): cytohesin-3 isoform X1 [K18441]
* Cyth2 (110298543): cytohesin-2 isoform X1 [K18441]
* Cyth1 (110305240): cytohesin-1 isoform X1 [K18441]
* Cyth4 (110310343): cytohesin-4 isoform X1 [K18441]
* Arfgef2 (110290533): brefeldin A-inhibited guanine nucleotide-exchange protein 2 isoform X1 [K18442]
* Arfgef1 (110298327): brefeldin A-inhibited guanine nucleotide-exchange protein 1 [K18442]
* Gbf1 (110285732): Golgi-specific brefeldin A-resistance guanine nucleotide exchange factor 1 isoform X6 [K18443]
* Washc1 (110312152): WASH complex subunit 1 [K18461]
* Washc2c (110296129): WASH complex subunit 2C [K18462]
* Washc3 (110303331): WASH complex subunit 3 isoform X1 [K18463]
* Washc5 (110310040): WASH complex subunit 5 [K18464]
* Washc4 (110303945): WASH complex subunit 4 isoform X1 [K18465]
* Vps26b (110301156): vacuolar protein sorting-associated protein 26B [K18466]
* Vps26a (110303452): vacuolar protein sorting-associated protein 26A isoform X1 [K18466]
* Vps29 (110294322): vacuolar protein sorting-associated protein 29 isoform X1 [K18467]
* Vps35 (110299613): vacuolar protein sorting-associated protein 35 [K18468]
* Actr3 (110290273): actin-related protein 3 [K18584]
* Prkcz (110292460): protein kinase C zeta type isoform X1 [K18952; EC 2.7.11.13]
* Spart (110291394): spartin [K19366]
* Spg21 (110301222): maspardin [K19367]
* Zfyve27 (110285433): protrudin [K19368]
* Wipf1 (110290030): WAS/WASL-interacting protein family member 1 [K19475]
* Wipf3 (110295612): WAS/WASL-interacting protein family member 3 isoform X1 [K19475]
* Wipf2 (110305640): WAS/WASL-interacting protein family member 2 [K19475]
* Ist1 (110299684): vacuolar protein sorting-associated protein IST1 [K19476]
* Sh3glb2 (110310904): endophilin-B2 isoform X7 [K21269]
* Cblb (110311127): E3 ubiquitin-protein ligase CBL-B isoform X2 [K22517; EC 2.3.2.27]
* Cblc (110298452): E3 ubiquitin-protein ligase CBL-C isoform X1 [K22518; EC 2.3.2.27]
* Dnm2 (110301336): dynamin-2 isoform X5 [K23484; EC 3.6.5.5]
* Smad3 (110301346): mothers against decapentaplegic homolog 3 [K23605]
* Wasl (110296116): neural Wiskott-Aldrich syndrome protein isoform X1 [K23612]
* Chmp4c (110291457): charged multivesicular body protein 4c [K24782]
